Organism: Streptomyces diastatochromogenes. Proteins placed by automatic annotation (unreviewed entries).

Member: enoyl-[acyl-carrier-protein] reductase (NADH) (EC 1.3.1.9). Genes: BEK98_29480 (A0A233S715), BEK98_10970 (A0A233SM58), BEK98_02265 (A0A233SV15)
  a 2,3-saturated acyl-[ACP] + NAD(+) = a (2E)-enoyl-[ACP] + NADH + H(+) [RHEA:10240]

Pathway: mycolic acid biosynthesis (lipid metabolism) in Streptomyces diastatochromogenes.
